Organism: Beta vulgaris subsp. vulgaris
Source: MapMan bin assignment (MapMan store resource 534)

Hexose transporter (4):
bv9_221150_faqz, bv8_198330_isny, bv2_027020_qtpw, bv8_196810_nzzy

Hexose transporter (2):
bv3_049950_gzcg bv7_173330_nupg

Inositol transporter (5):
bv8_184770_ifjr, bv8_184800_fure, bv8_184790_ygxh, bv3_054850_pyaq, bv3_054860_wjth

Monosaccharide transporter (4):
bv1_014090_cran, bv5_115690_zuju, bv6_136060_onfa, bv9_215730_jzcj

Monosaccharide transporter (11):
bv_001450_xrfo bv7_165810_eekt bv4_083320_kspm bv4_083310_gjan bv_009790_mqfe bv4_083280_zeom bv4_083330_oekd bv4_083290_smzt bv4_083260_odkk bv6_128840_qhip bv1_015950_zugk

Monosaccharide transporter (13):
bv9_216930_ujxp, bv8_192620_dads, bv1_009250_xmsm, bv_008680_mhfn, bv_004260_grqa, bv8_197090_cxcd, bv8_181530_fpga, bv5_101120_supk, bv9_202750_dgpt, bv5_120400_jtny, bv5_112890_mydf, bv4_095750_qknz, bv_006770_wdje

Polyol/monosaccharide transporter (5):
bv9_206800_eujd, bv8_183690_topt, bv9_217740_uajm, bv6_137580_wnrf, bv8_196360_kwft

MapMan bin: Solute transport > carrier-mediated transport > MFS superfamily > SP family
Identifier: 24.2.2.1
Parent bin: Solute transport > carrier-mediated transport > MFS superfamily
Child terms with annotated genes: Solute transport > carrier-mediated transport > MFS superfamily > SP family > hexose transporter (SGB/GlcT) (4); Solute transport > carrier-mediated transport > MFS superfamily > SP family > hexose transporter (VGT) (2); Solute transport > carrier-mediated transport > MFS superfamily > SP family > inositol transporter (INT) (5); Solute transport > carrier-mediated transport > MFS superfamily > SP family > monosaccharide transporter (AZT) (4); Solute transport > carrier-mediated transport > MFS superfamily > SP family > monosaccharide transporter (ERD6) (11); Solute transport > carrier-mediated transport > MFS superfamily > SP family > monosaccharide transporter (STP) (13); Solute transport > carrier-mediated transport > MFS superfamily > SP family > polyol/monosaccharide transporter (PLT) (5)
